# Pyrimidine metabolism - Pseudoalteromonas agarivorans
KEGG pathway paga00240
Organism: Pseudoalteromonas agarivorans (Prokaryotes > Bacteria > other Gammaproteobacteria > Pseudoalteromonas)
Projected from a reference pathway through KEGG orthologs, so not all of it need apply to this organism.
Class: Metabolism > Nucleotide metabolism

Pyrimidine ribonucleotide biosynthesis, UMP => UDP/UTP,CDP/CTP (module M00052, complete in this genome)
Step 1: UMP <=> UDP. ATP + UMP <=> ADP + UDP (R00158, EC 2.7.4.22). Catalysed by uridylate kinase: pyrH (PAGA_a1275).
Step 2: UDP <=> UTP. ATP + UDP <=> ADP + UTP (R00156, EC 2.7.4.6). Catalysed by nucleoside-diphosphate kinase: ndk (PAGA_b0245).
Step 3: UTP => CTP. ATP + UTP + Ammonia <=> ADP + Orthophosphate + CTP (R00571, EC 6.3.4.2). Catalysed by CTP synthase: pyrG (PAGA_a0952). Alternatively: ATP + UTP + L-Glutamine + H2O <=> ADP + Orthophosphate + CTP + L-Glutamate (R00573, EC 6.3.4.2). Catalysed by CTP synthase: pyrG.
Step 4: CTP <=> CDP. ATP + CDP <=> ADP + CTP (R00570, EC 2.7.4.6). Catalysed by nucleoside-diphosphate kinase: ndk.

Deoxyribonucleotide biosynthesis, ADP/GDP/CDP/UDP => dATP/dGTP/dCTP/dUTP (module M00053, complete in this genome)
Step 1: ADP => dADP. dADP + Thioredoxin disulfide + H2O <=> Thioredoxin + ADP (R02017, EC 1.17.4.1). Catalysed by ribonucleoside-diphosphate reductase alpha chain: nrdA (PAGA_a2110); ribonucleoside-diphosphate reductase beta chain: nrdB (PAGA_a2111).
Step 2: dADP => dATP. ATP + dADP <=> ADP + dATP (R01137, EC 2.7.4.6). Catalysed by nucleoside-diphosphate kinase: ndk.
Step 3: New starting compound: GDP => dGDP. dGDP + Thioredoxin disulfide + H2O <=> GDP + Thioredoxin (R02019, EC 1.17.4.1). Catalysed by ribonucleoside-diphosphate reductase alpha chain: nrdA; ribonucleoside-diphosphate reductase beta chain: nrdB.
Step 4: dGDP => dGTP. ATP + dGDP <=> ADP + dGTP (R01857, EC 2.7.4.6). Catalysed by nucleoside-diphosphate kinase: ndk.
Step 5: New starting compound: CDP => dCDP. dCDP + Thioredoxin disulfide + H2O <=> Thioredoxin + CDP (R02024, EC 1.17.4.1). Catalysed by ribonucleoside-diphosphate reductase alpha chain: nrdA; ribonucleoside-diphosphate reductase beta chain: nrdB.
Step 6: dCDP <=> dCTP. ATP + dCDP <=> ADP + dCTP (R02326, EC 2.7.4.6). Catalysed by nucleoside-diphosphate kinase: ndk.
Step 7: New starting compound: UDP => dUDP. dUDP + Thioredoxin disulfide + H2O <=> Thioredoxin + UDP (R02018, EC 1.17.4.1). Catalysed by ribonucleoside-diphosphate reductase alpha chain: nrdA; ribonucleoside-diphosphate reductase beta chain: nrdB.
Step 8: dUDP <=> dUTP. ATP + dUDP <=> ADP + dUTP (R02331, EC 2.7.4.6). Catalysed by nucleoside-diphosphate kinase: ndk.

De novo pyrimidine biosynthesis, glutamine (+ PRPP) => UMP (module M00051, partly present)
Step 1: L-Glutamine => Carbamoyl phosphate. 2 ATP + L-Glutamine + HCO3- + H2O <=> 2 ADP + Orthophosphate + L-Glutamate + Carbamoyl phosphate (R00575, EC 6.3.5.5). Catalysed by carbamoyl-phosphate synthase large subunit: carB (PAGA_a1555); carbamoyl-phosphate synthase small subunit: carA (PAGA_a1554).
Step 2: Carbamoyl phosphate => N-Carbamoyl-L-aspartate. Carbamoyl phosphate + L-Aspartate <=> Orthophosphate + N-Carbamoyl-L-aspartate (R01397, EC 2.1.3.2). Catalysed by aspartate carbamoyltransferase catalytic subunit: pyrB (PAGA_a2876).
Step 3: N-Carbamoyl-L-aspartate <=> (S)-Dihydroorotate. (S)-Dihydroorotate + H2O <=> N-Carbamoyl-L-aspartate (R01993, EC 3.5.2.3). Catalysed by dihydroorotase: pyrC (PAGA_a1502).
Step 4: (S)-Dihydroorotate <=> Orotate. (S)-Dihydroorotate + Quinone <=> Orotate + Hydroquinone (R01868, EC 1.3.5.2). Catalysed by dihydroorotate dehydrogenase: pyrD (PAGA_a1826).
Step 5: Orotate + 5-Phospho-alpha-D-ribose 1-diphosphate <=> Orotidine 5'-phosphate. Orotidine 5'-phosphate + Diphosphate <=> Orotate + 5-Phospho-alpha-D-ribose 1-diphosphate (R01870, EC 2.4.2.10). Catalysed by orotate phosphoribosyltransferase: pyrE (PAGA_a3586).
Step 6: Orotidine 5'-phosphate => UMP. Orotidine 5'-phosphate <=> UMP + CO2 (R00965, EC 4.1.1.23). Catalysed by orotidine-5'-phosphate decarboxylase: pyrF (PAGA_a2098).

Pyrimidine deoxyribonucleotide biosynthesis, UDP => dTTP (module M00938, partly present)
Step 1: UDP => dUDP. Reaction R02018 (nrdA, nrdB), as in step 7 of module M00053.
Step 2: dUDP <=> dUTP. Reaction R02331 (ndk), as in step 8 of module M00053.
Step 3: dUTP => dUMP. Reaction R02100. No gene is listed for this step.
Step 4: dUMP => dTMP. dUMP + 5,10-Methylenetetrahydrofolate <=> Dihydrofolate + dTMP (R02101, EC 2.1.1.45). Catalysed by thymidylate synthase: PAGA_a0962, thyA (PAGA_a0967).
Step 5: dTMP => dTDP. ATP + dTMP <=> ADP + dTDP (R02094, EC 2.7.4.9). Catalysed by dTMP kinase: tmk (PAGA_a2283).
Step 6: dTDP <=> dTTP. ATP + dTDP <=> ADP + dTTP (R02093, EC 2.7.4.6). Catalysed by nucleoside-diphosphate kinase: ndk.

Further reactions
  Uracil => UMP. UMP + Diphosphate <=> Uracil + 5-Phospho-alpha-D-ribose 1-diphosphate (R00966, EC 2.4.2.9). Catalysed by uracil phosphoribosyltransferase: upp (PAGA_b0730).
  UMP => Uridine. UMP + H2O <=> Uridine + Orthophosphate (R00963, EC 3.1.3.5, 3.1.3.-). Catalysed by 5'-nucleotidase: PAGA_a1949; 5'/3'-nucleotidase: surE (PAGA_a0878); pyrimidine 5'-nucleotidase: PAGA_a3283; 5'-nucleotidase / UDP-sugar diphosphatase: PAGA_a1156, ushA (PAGA_b0676).
  Uridine => UMP. ATP + Uridine <=> ADP + UMP (R00964, EC 2.7.1.48). Catalysed by uridine kinase: udk (PAGA_b0136).
  UMP => Uracil. UMP + H2O <=> Uracil + D-Ribose 5-phosphate (R12955, EC 3.2.2.10). Catalysed by pyrimidine/purine-5'-nucleotide nucleosidase: PAGA_b0858.
  Uridine => UMP. UTP + Uridine <=> UDP + UMP (R00967). Catalysed by uridine kinase: udk.
  Uridine => UMP. GTP + Uridine <=> GDP + UMP (R00968, EC 2.7.1.48). Catalysed by uridine kinase: udk.
  Uridine => UMP. ITP + Uridine <=> IDP + UMP (R00970). Catalysed by uridine kinase: udk.
  Uridine <=> Uracil. Uridine + Orthophosphate <=> Uracil + alpha-D-Ribose 1-phosphate (R01876, EC 2.4.2.2, 2.4.2.3). Catalysed by uridine phosphorylase: udp (PAGA_b0644); purine/pyrimidine-nucleoside phosphorylase: PAGA_a0859.
  Uridine => UMP. dGTP + Uridine <=> dGDP + UMP (R01880). Catalysed by uridine kinase: udk.
  Uridine => UMP. dTTP + Uridine <=> dTDP + UMP (R02097). Catalysed by uridine kinase: udk.
  Uridine => UMP. dCTP + Uridine <=> dCDP + UMP (R02327). Catalysed by uridine kinase: udk.
  Uridine => UMP. dUTP + Uridine <=> dUDP + UMP (R02332). Catalysed by uridine kinase: udk.
  dUMP => dUDP. ATP + dUMP <=> ADP + dUDP (R02098, EC 2.7.4.9). Catalysed by dTMP kinase: tmk.
  dUMP => Deoxyuridine. dUMP + H2O <=> Deoxyuridine + Orthophosphate (R02102, EC 3.1.3.5, 3.1.3.-). Catalysed by 5'-nucleotidase: PAGA_a1949; 5'/3'-nucleotidase: surE; pyrimidine 5'-nucleotidase: PAGA_a3283; 5'-nucleotidase / UDP-sugar diphosphatase: PAGA_a1156, ushA.
  Deoxyuridine => dUMP. ATP + Deoxyuridine <=> ADP + dUMP (R02099, EC 2.7.1.21). Catalysed by thymidine kinase: tdk (PAGA_b0610).
  Deoxyuridine <=> Uracil. Deoxyuridine + Orthophosphate <=> Uracil + 2-Deoxy-D-ribose 1-phosphate (R02484, EC 2.4.2.3). Catalysed by uridine phosphorylase: udp.
  dTMP => Thymidine. dTMP + H2O <=> Thymidine + Orthophosphate (R01569, EC 3.1.3.5, 3.1.3.-). Catalysed by 5'-nucleotidase: PAGA_a1949; 5'/3'-nucleotidase: surE; pyrimidine 5'-nucleotidase: PAGA_a3283; 5'-nucleotidase / UDP-sugar diphosphatase: PAGA_a1156, ushA.
  Thymidine => dTMP. ATP + Thymidine <=> ADP + dTMP (R01567, EC 2.7.1.21). Catalysed by thymidine kinase: tdk.
  dTMP => Thymine. dTMP + H2O <=> Thymine + 2-Deoxy-D-ribose 1-phosphate (R12956, EC 3.2.2.10). Catalysed by pyrimidine/purine-5'-nucleotide nucleosidase: PAGA_b0858.
  Thymidine <=> Thymine + 2-Deoxy-D-ribose 1-phosphate. Thymidine + Orthophosphate <=> Thymine + 2-Deoxy-D-ribose 1-phosphate (R01570, EC 2.4.2.2). Catalysed by purine/pyrimidine-nucleoside phosphorylase: PAGA_a0859.
  dTTP => dTMP. dTTP + H2O <=> dTMP + Diphosphate (R11323, EC 3.6.1.9, 3.6.1.-). Catalysed by nucleoside triphosphate diphosphatase: mazG (PAGA_a0951); nucleoside triphosphate pyrophosphatase: maf (PAGA_a0432).
  UTP => UMP. UTP + H2O <=> UMP + Diphosphate (R00662, EC 3.6.1.9, 3.6.1.-). Catalysed by nucleoside triphosphate diphosphatase: mazG; nucleoside triphosphate pyrophosphatase: maf; UTP pyrophosphatase: PAGA_a2460.
  CTP => CMP. CTP + H2O <=> CMP + Diphosphate (R00515, EC 3.6.1.9, 3.6.1.-). Catalysed by nucleoside triphosphate diphosphatase: mazG; nucleoside triphosphate pyrophosphatase: maf.
  CMP => Cytosine. CMP + H2O <=> Cytosine + D-Ribose 5-phosphate (R00510, EC 3.2.2.10). Catalysed by pyrimidine/purine-5'-nucleotide nucleosidase: PAGA_b0858.
  Cytosine <=> Cytidine. Cytidine + Orthophosphate <=> Cytosine + alpha-D-Ribose 1-phosphate (R02296, EC 2.4.2.2). Catalysed by purine/pyrimidine-nucleoside phosphorylase: PAGA_a0859.
  Cytidine => CMP. ATP + Cytidine <=> ADP + CMP (R00513, EC 2.7.1.48). Catalysed by uridine kinase: udk.
  CMP => Cytidine. CMP + H2O <=> Cytidine + Orthophosphate (R00511, EC 3.1.3.5, 3.1.3.-). Catalysed by 5'-nucleotidase: PAGA_a1949; 5'/3'-nucleotidase: surE; pyrimidine 5'-nucleotidase: PAGA_a3283; 5'-nucleotidase / UDP-sugar diphosphatase: PAGA_a1156, ushA.
  Cytidine => CMP. UTP + Cytidine <=> UDP + CMP (R00516). Catalysed by uridine kinase: udk.
  CMP <=> CDP. ATP + CMP <=> ADP + CDP (R00512, EC 2.7.4.25). Catalysed by CMP/dCMP kinase: cmk (PAGA_a2103).
  dCMP => Deoxycytidine. dCMP + H2O <=> Deoxycytidine + Orthophosphate (R01664, EC 3.1.3.5, 3.1.3.-). Catalysed by 5'-nucleotidase: PAGA_a1949; 5'/3'-nucleotidase: surE; pyrimidine 5'-nucleotidase: PAGA_a3283; 5'-nucleotidase / UDP-sugar diphosphatase: PAGA_a1156, ushA.
  dCMP <=> dCDP. ATP + dCMP <=> ADP + dCDP (R01665, EC 2.7.4.25). Catalysed by CMP/dCMP kinase: cmk.
  2'-Deoxy-5-hydroxymethylcytidine-5'-diphosphate => 2'-Deoxy-5-hydroxymethylcytidine-5'-triphosphate. 2'-Deoxy-5-hydroxymethylcytidine-5'-diphosphate + ATP <=> 2'-Deoxy-5-hydroxymethylcytidine-5'-triphosphate + ADP (R00139, EC 2.7.4.6). Catalysed by nucleoside-diphosphate kinase: ndk.
  Deoxycytidine => Deoxyuridine. Deoxycytidine + H2O <=> Deoxyuridine + Ammonia (R02485, EC 3.5.4.5). Catalysed by cytidine deaminase: cdd (PAGA_b0643).
  dCTP => dUTP. dCTP + H2O <=> dUTP + Ammonia (R02325, EC 3.5.4.13). Catalysed by dCTP deaminase: dcd (PAGA_a2245).
  Cytidine => CMP. GTP + Cytidine <=> GDP + CMP (R00517, EC 2.7.1.48). Catalysed by uridine kinase: udk.
  Cytidine => CMP. dATP + Cytidine <=> dADP + CMP (R01548). Catalysed by uridine kinase: udk.
  Cytidine => Uridine. Cytidine + H2O <=> Uridine + Ammonia (R01878, EC 3.5.4.5). Catalysed by cytidine deaminase: cdd.
  Cytidine => CMP. dGTP + Cytidine <=> dGDP + CMP (R02091). Catalysed by uridine kinase: udk.
  Cytidine => CMP. dCTP + Cytidine <=> dCDP + CMP (R02371). Catalysed by uridine kinase: udk.
  Cytidine => CMP. dUTP + Cytidine <=> dUDP + CMP (R02372). Catalysed by uridine kinase: udk.
  2',3'-Cyclic UMP => 3'-UMP. 2',3'-Cyclic UMP + H2O <=> 3'-UMP (R03538, EC 3.1.4.16). Catalysed by 2',3'-cyclic-nucleotide 2'-phosphodiesterase / 3'-nucleotidase: cpdB (PAGA_a3095).
  3'-UMP => Uridine. 3'-UMP + H2O <=> Uridine + Orthophosphate (R01877, EC 3.1.3.6). Catalysed by 2',3'-cyclic-nucleotide 2'-phosphodiesterase / 3'-nucleotidase: cpdB; 5'/3'-nucleotidase: surE.
  2',3'-Cyclic CMP => 3'-CMP. 2',3'-Cyclic CMP + H2O <=> 3'-CMP (R03929, EC 3.1.4.16). Catalysed by 2',3'-cyclic-nucleotide 2'-phosphodiesterase / 3'-nucleotidase: cpdB.
  3'-CMP => Cytidine. 3'-CMP + H2O <=> Cytidine + Orthophosphate (R02370, EC 3.1.3.6). Catalysed by 2',3'-cyclic-nucleotide 2'-phosphodiesterase / 3'-nucleotidase: cpdB; 5'/3'-nucleotidase: surE.

Modules complete in this genome
  Pyrimidine ribonucleotide biosynthesis, UMP => UDP/UTP,CDP/CTP (M00052)
  Deoxyribonucleotide biosynthesis, ADP/GDP/CDP/UDP => dATP/dGTP/dCTP/dUTP (M00053)
